One subsystem of EMBL GEMs Trichococcus pasteurii DSM 2381, a genome-scale metabolic model of Trichococcus pasteurii DSM 2381: 6 reactions and 3 genes.
The model file names no subsystems; reactions are grouped by the subsystem or pathway that their identifiers have in BiGG, VMH, KEGG or MetaCyc, so a group may be only a fragment of its pathway.

reaction | equation | compartment | EC | gene rule | PMID
Dehydroshikimate dehydratase | 3-Dehydroshikimate → H2O + 3,4-Dihydroxybenzoate | cytosol | 4.2.1.118 | - | -
Protocatechuate 3 4 dioxygenase | O2 + 3,4-Dihydroxybenzoate → 2 H+ + Cis,cis-Butadiene-1,2,4-tricarboxylate | cytosol | 1.13.11.3 | - | -
MUCCY kt | H+ + Cis,cis-Butadiene-1,2,4-tricarboxylate → 4-Carboxymuconolactone | cytosol | 5.5.1.2 | WP_086943134.1 | -
4CMLCL kt | H+ + 4-Carboxymuconolactone → CO2 + 5-Oxo-4,5-dihydrofuran-2-acetate | cytosol | 4.1.1.44 | WP_086941999.1 | -
3-oxoadipate enol-lactone hydrolase | H2O + 5-Oxo-4,5-dihydrofuran-2-acetate → H+ + 3-Oxoadipate | cytosol | 3.1.1.24 | WP_086942378.1 | -
3-oxoadipate CoA-transferase | Succinyl-CoA + 3-Oxoadipate → 3-Oxoadipyl-CoA + Succinate | cytosol | 2.8.3.6 | - | -

Genes: WP_086941999.1, WP_086943134.1, WP_086942378.1

Subsystem: Aromatic Compounds Degradation, B Ketoadipate pathway